One subsystem of EMBL GEMs Hyphomonas beringensis 25B14 1, a genome-scale metabolic model of Hyphomonas beringensis 25B14 1: 5 reactions and 2 genes.
The model file names no subsystems; reactions are grouped by the subsystem or pathway that their identifiers have in BiGG, VMH, KEGG or MetaCyc, so a group may be only a fragment of its pathway.

1. Acetyl CoA C acyltransferase  decanoyl CoA, EC 2.3.1.16
   Acetyl-CoA + Decanoyl CoA <-> 3-Oxododecanoyl-CoA + CoA  (cytosol)

2. Acetyl CoA C acyltransferase  dodecanoyl CoA
   Acetyl-CoA + Dodecanoyl CoA n C120CoA <-> 3-Oxotetradecanoyl-CoA + CoA  (cytosol)

3. Acyl CoA dehydrogenase  2 methylbutnoyl CoA, EC 1.3.99.2
   O2 + 2 2-Methylbutanoyl-CoA -> 2 H2O + 2 Trans-2-Methylbut-2-enoyl-CoA  (cytosol)
   Genes: WP_034798918.1

4. Acyl CoA dehydrogenase  decanoyl CoA, EC 1.1.1, 1.3.99.3
   NAD+ + Decanoyl CoA <-> Trans-Dec-2-enoyl-CoA + H+ + NADH  (cytosol)
   Genes: WP_034797641.1 or WP_034798918.1

5. Acyl CoA dehydrogenase  dodecanoyl CoA
   NAD+ + Dodecanoyl CoA n C120CoA <-> H+ + NADH + Trans Dodec 2 enoyl CoA  (cytosol)
   Genes: WP_034797641.1 or WP_034798918.1

Genes: WP_034798918.1, WP_034797641.1

Subsystem: Lipids